Organism: Helicobacter pylori 26695, genome GCF_000307795.1 (Campylobacterota); 4 of 12 orthologous groups of one pathway present.

- RlmH, 23S rRNA pseudoU1915 N3-methylase RlmH (COG1576; EC 2.1.1.177): C694_RS04865 (WP_001203892.1, 150 aa)
  pseudouridine(1915) in 23S rRNA + S-adenosyl-L-methionine = N(3)-methylpseudouridine(1915) in 23S rRNA + S-adenosyl-L-homocysteine + H(+)
- RlmN, 23S rRNA A2503 and tRNA A37 adenine C2-methylase RlmN (COG0820; EC 2.1.1.192): C694_RS07350 (WP_000647798.1, 357 aa)
  (1) adenosine(2503) in 23S rRNA + 2 reduced [2Fe-2S]-[ferredoxin] + 2 S-adenosyl-L-methionine = 2-methyladenosine(2503) in 23S rRNA + 5'-deoxyadenosine + L-methionine + 2 oxidized [2Fe-2S]-[ferredoxin] + S-adenosyl-L-homocysteine. (2) adenosine(37) in tRNA + 2 reduced [2Fe-2S]-[ferredoxin] + 2 S-adenosyl-L-methionine = 2-methyladenosine(37) in tRNA + 5'-deoxyadenosine + L-methionine + 2 oxidized [2Fe-2S]-[ferredoxin] + S-adenosyl-L-homocysteine
- RlhA, 23S rRNA C2501 and tRNA U34 5'-hydroxylation protein RlhA/YrrN/YrrO (COG0826): C694_RS00870 (WP_001077422.1, 422 aa)
- RluA, 23S rRNA- or tRNA-specific pseudouridine synthase RluA (COG0564; EC 5.4.99.28;EC 5.4.99.29): C694_RS01780 (WP_001117124.1, 298 aa), C694_RS03790 (WP_001174316.1, 327 aa), C694_RS04900 (WP_000409617.1, 242 aa)
  uridine(32) in tRNA = pseudouridine(32) in tRNA; uridine(746) in 23S rRNA = pseudouridine(746) in 23S rRNA
Not found in this genome: RlmE (COG0293), RlmF (COG3129), RlmJ (COG2961), RlmK (COG1092), RlmL (COG0116), RlmM (COG2933), MrnC (COG1939), YhaM (COG3481)

Pathway or system: 23S rRNA modification.
